# RNA processing > RNA modification > tRNA methylation > TRM9-TRM112 tRNA uridine-methyltransferase complex > component TRM9

Organism: Ananas comosus
Source: MapMan bin assignment (PLAZA 5.0)

Genes assigned to this bin (1):
- LOC109711533 (alkylated DNA repair protein alkB homolog 8)

Identifier: 16.5.7.4.1
Parent bin: RNA processing > RNA modification > tRNA methylation > TRM9-TRM112 tRNA uridine-methyltransferase complex
